# Photosynthesis > photophosphorylation > chlororespiration > NADH dehydrogenase-like (NDH) complex > lumen subcomplex L > component PnsL2/PQL1

Organism: Cucumis sativus
Source: MapMan bin assignment (MapMan store resource 536)

Genes assigned to this bin (1):
- csav3_3g008130

Identifier: 1.1.8.1.4.2
Parent bin: Photosynthesis > photophosphorylation > chlororespiration > NADH dehydrogenase-like (NDH) complex > lumen subcomplex L
